Organism: Veillonella denticariosi JCM 15641. Proteins placed by automatic annotation (unreviewed entries).

Sub-pathway: spermidine from putrescine
Step 1 of 1: spermidine synthase (EC 2.5.1.16). Genes: speE (VEHSUH05_02350, A0A2S7ZA12)
  S-adenosyl 3-(methylsulfanyl)propylamine + putrescine = S-methyl-5'-thioadenosine + spermidine + H(+) [RHEA:12721]

Pathway: spermidine biosynthesis (amine and polyamine biosynthesis) in Veillonella denticariosi JCM 15641.
